Pantothenate biosynthesis II

Organism: Brassica oleracea
Source: Plant Reactome R-BOL-1119544; GO: pantothenate biosynthetic process (GO:0015940)

Inferred computationally, by protein orthology, from the curated rice pathway; names of forms and residue numbers follow that pathway's proteins.

Parent pathway: Cofactor biosyntheses

Steps, following the curated links (steps without a link are placed after those that make their inputs):

(1) Branched-chain amino acid aminotransferase
Reaction: 2OG + L-Val => KIV + L-Glu
Compartment: cytosol
Enzyme or catalyst: Homologues of cytokinin-O-glucosyltransferase 2 (LOC_OS04G25800.1), branched-chain-amino-acid:2-oxoglutarate transaminase activity (EC 2.6.1.42)
Where:
  2OG = 2-oxoglutarate(2-)
  L-Val = L-valine zwitterion
  KIV = 3-methyl-2-oxobutanoate
  L-Glu = L-glutamate(1-)
  Homologues of cytokinin-O-glucosyltransferase 2 (LOC_OS04G25800.1) = any of LOC106308824, LOC106307576
Follows, from another pathway: dihydroxy-acid dehydratase (in Valine biosynthesis)
Leads to: step 2

(2) 3-methyl-2-oxobutanoate hydroxymethyltransferase
Reaction: 5,10-methylene-THF + KIV + H2O => 2-dehydropantoate + THF
Compartment: cytosol
Enzyme or catalyst: Homologues of 3-methyl-2-oxobutanoate hydroxymethyltransferase (LOC_OS01G12560.1), 3-methyl-2-oxobutanoate hydroxymethyltransferase activity (EC 2.1.2.11)
Where:
  5,10-methylene-THF = (6R)-5,10-methylenetetrahydrofolic acid
  2-dehydropantoate = 2-dehydropantoic acid
  THF = (6S)-5,6,7,8-tetrahydrofolate(2-)
  Homologues of 3-methyl-2-oxobutanoate hydroxymethyltransferase (LOC_OS01G12560.1) = any of LOC106311411, LOC106296854

(3) Pantoate--beta-alanine ligase
Reaction: L-pantoate + b-Ala + ATP => PanK + PPi + AMP
Compartment: cytosol
Enzyme or catalyst: LOC106301997, pantoate-beta-alanine ligase activity (EC 6.3.2.1)
Where:
  L-pantoate = (R)-pantoate
  b-Ala = beta-alanine zwitterion
  PanK = (R)-pantothenate
Leads on, in another pathway, to: Pantothenate kinase (in Pantothenate and coenzyme A biosynthesis III)

Genes (5): LOC106296854, LOC106301997, LOC106307576, LOC106308824, LOC106311411